Protein biosynthesis > ribosome biogenesis > small ribosomal subunit (SSU) > SSU processome > pre-40S ribosomal subunit nuclear assembly > UtpA module > assembly factor (UTP4/PCN)
Allium sativum, MapMan bin assignment (PLAZA 5.0)

Identifier: 17.1.3.2.1.2.1
Parent bin: Protein biosynthesis > ribosome biogenesis > small ribosomal subunit (SSU) > SSU processome > pre-40S ribosomal subunit nuclear assembly > UtpA module

Genes assigned to this bin (5):
- Asa3G02052
- Asa5G00832
- Asa5G04650
- Asa6G01799
- Asa8G04880
